A KEGG organism pathway
Organism: Chryseotalea sp. WA131a (Prokaryotes > Bacteria > Bacteroidota > Chryseotalea)
Projected from a reference pathway through KEGG orthologs, so not all of it need apply to this organism.
Only part of this genome's gene assignments is listed here.

[Genes]
  atpB (KA713_17495): F-type H+-transporting ATPase subunit a [K02108]
  atpF (KA713_17505): F-type H+-transporting ATPase subunit b [K02109]
  atpE (KA713_17500): F-type H+-transporting ATPase subunit c [K02110]
  atpA (KA713_17515): F-type H+/Na+-transporting ATPase subunit alpha [K02111; EC 7.1.2.2, 7.2.2.1]
  atpC (KA713_18460): F-type H+-transporting ATPase subunit epsilon [K02114]
  atpG (KA713_17520): F-type H+-transporting ATPase subunit gamma [K02115]
  cyoE (KA713_03450): heme o synthase [K02257; EC 2.5.1.141]
  ccoN (KA713_08090): cytochrome c oxidase cbb3-type subunit I/II [K15862; EC 7.1.1.9]

This pathway is Oxidative phosphorylation - Chryseotalea sp. WA131a.
KEGG pathway chrw00190
Class: Metabolism > Energy metabolism
